Pathway: Arginine and proline metabolism - Lactococcus allomyrinae
KEGG pathway lact00330
Organism: Lactococcus allomyrinae (Prokaryotes > Bacteria > Bacilli > Lactococcus)
Derived from the reference map by orthology, which does not show that the pathway is active here.
Class: Metabolism > Amino acid metabolism

Proline biosynthesis, glutamate => proline (module M00015, complete in this genome)
Step 1: L-Glutamate => L-Glutamyl 5-phosphate. ATP + L-Glutamate <=> ADP + L-Glutamyl 5-phosphate (R00239, EC 2.7.2.11). Catalysed by glutamate 5-kinase: proB (D7I46_05895).
Step 2: L-Glutamyl 5-phosphate => L-Glutamate 5-semialdehyde. L-Glutamate 5-semialdehyde + Orthophosphate + NADP+ <=> L-Glutamyl 5-phosphate + NADPH + H+ (R03313, EC 1.2.1.41). Catalysed by glutamate-5-semialdehyde dehydrogenase: D7I46_05890.
Step 3: L-Glutamate 5-semialdehyde <=> (S)-1-Pyrroline-5-carboxylate. L-Glutamate 5-semialdehyde <=> (S)-1-Pyrroline-5-carboxylate + H2O (R03314). Non-enzymatic.
Step 4: (S)-1-Pyrroline-5-carboxylate <=> L-Proline. L-Proline + NADP+ <=> (S)-1-Pyrroline-5-carboxylate + NADPH + H+ (R01251, EC 1.5.1.2). Catalysed by pyrroline-5-carboxylate reductase: D7I46_07455.

Further reactions
* (S)-1-Pyrroline-5-carboxylate <=> L-Proline. L-Proline + NAD+ <=> (S)-1-Pyrroline-5-carboxylate + NADH + H+ (R01248, EC 1.5.1.2). Catalysed by pyrroline-5-carboxylate reductase: D7I46_07455.
* 4-Guanidinobutanamide => 4-Guanidinobutanoate. 4-Guanidinobutanamide + H2O <=> 4-Guanidinobutanoate + Ammonia (R03180, EC 3.5.1.4). Catalysed by amidase: D7I46_10860.
* Agmatine => N-Carbamoylputrescine. Agmatine + H2O <=> N-Carbamoylputrescine + Ammonia (R01416, EC 3.5.3.12). Catalysed by agmatine deiminase: aguA (D7I46_10325).
* Putrescine => N-Acetylputrescine. Acetyl-CoA + Putrescine <=> CoA + N-Acetylputrescine (R01154, EC 2.3.1.57). Catalysed by diamine N-acetyltransferase: D7I46_03090, D7I46_08100.
* L-1-Pyrroline-3-hydroxy-5-carboxylate => Hydroxyproline. Hydroxyproline + NAD+ <=> L-1-Pyrroline-3-hydroxy-5-carboxylate + NADH + H+ (R03291, EC 1.5.1.2). Catalysed by pyrroline-5-carboxylate reductase: D7I46_07455.
* L-1-Pyrroline-3-hydroxy-5-carboxylate => Hydroxyproline. Hydroxyproline + NADP+ <=> L-1-Pyrroline-3-hydroxy-5-carboxylate + NADPH + H+ (R03293, EC 1.5.1.2). Catalysed by pyrroline-5-carboxylate reductase: D7I46_07455.

Modules complete in this genome
* Proline biosynthesis, glutamate => proline (M00015)
